USP38: predicted functional interactions
Reactome functional interaction network. Organism: Homo sapiens.

- USP38 has a predicted functional interaction (classifier score) with USP1 (0.89), USP12 (0.94), USP20 (0.89), USP25 (0.90), USP28 (0.92), USP35 (0.98), USP46 (0.88).